Organism: Marchantia polymorpha
Source: MapMan bin assignment (MapMan store resource 538)

Genes assigned to this bin (2):
- mapoly0005s0291
- mapoly0047s0030

MapMan bin: Carbohydrate metabolism > gluconeogenesis > cytosolic fructose-1,6-bisphosphatase
Identifier: 3.10.3
Parent bin: Carbohydrate metabolism > gluconeogenesis
